# Ribosome - Desulfitobacterium dehalogenans
KEGG pathway ddh03010
Organism: Desulfitobacterium dehalogenans (Prokaryotes > Bacteria > Clostridia > Desulfitobacterium)
Genes are placed on KEGG's reference pathway by orthology. The organism may not use every step.
Class: Genetic Information Processing > Translation

## Genes
Desde_0132: 16S ribosomal RNA [K01977]
Desde_0218: 16S ribosomal RNA [K01977]
Desde_0243: 16S ribosomal RNA [K01977]
Desde_2117: 16S ribosomal RNA [K01977]
Desde_2621: 16S ribosomal RNA [K01977]
Desde_3062: 16S ribosomal RNA [K01977]
Desde_0135: 23S ribosomal RNA [K01980]
Desde_0219: 23S ribosomal RNA [K01980]
Desde_0246: 23S ribosomal RNA [K01980]
Desde_2120: 23S ribosomal RNA [K01980]
Desde_2618: 23S ribosomal RNA [K01980]
Desde_3061: 23S ribosomal RNA [K01980]
Desde_0136: 5S ribosomal RNA [K01985]
Desde_0220: 5S ribosomal RNA [K01985]
Desde_0247: 5S ribosomal RNA [K01985]
Desde_2121: 5S ribosomal RNA [K01985]
Desde_2617: 5S ribosomal RNA [K01985]
Desde_3060: 5S ribosomal RNA [K01985]
Desde_2831: (E)-4-hydroxy-3-methyl-but-2-enyl pyrophosphate reductase [K02945]
Desde_3109: ribosomal protein S2 [K02967]
Desde_0430: SSU ribosomal protein S3P [K02982]
Desde_0451: SSU ribosomal protein S4P [K02986]
Desde_0441: SSU ribosomal protein S5P [K02988]
Desde_4234: SSU ribosomal protein S6P [K02990]
Desde_0420: SSU ribosomal protein S7P [K02992]
Desde_0438: ribosomal protein S8 [K02994]
Desde_0590: ribosomal protein S9 [K02996]
Desde_0423: SSU ribosomal protein S10P [K02946]
Desde_0450: SSU ribosomal protein S11P [K02948]
Desde_0419: SSU ribosomal protein S12P [K02950]
Desde_0449: SSU ribosomal protein S13P [K02952]
Desde_0437: ribosomal protein S14 [K02954]
Desde_3078: ribosomal protein S15 [K02956]
Desde_3245: SSU ribosomal protein S16P [K02959]
Desde_0433: SSU ribosomal protein S17P [K02961]
Desde_4232: SSU ribosomal protein S18P [K02963]
Desde_0428: SSU ribosomal protein S19P [K02965]
Desde_3679: ribosomal protein S20 [K02968]
Desde_3658: SSU ribosomal protein S21P [K02970]
Desde_0412: ribosomal protein L1 [K02863]
Desde_0427: ribosomal protein L2, bacterial/organellar [K02886]
Desde_0424: LSU ribosomal protein L3P [K02906]
Desde_0425: 50S ribosomal protein L4, bacterial/organelle [K02926]
Desde_0436: ribosomal protein L5 [K02931]
Desde_0439: LSU ribosomal protein L6P [K02933]
Desde_0418: ribosomal protein HS6-type (S12/L30/L7a) [K07590]
Desde_4229: LSU ribosomal protein L9P [K02939]
Desde_0414: ribosomal protein L10 [K02864]
Desde_0411: LSU ribosomal protein L11P [K02867]
Desde_0415: LSU ribosomal protein L12P [K02935]
Desde_0589: LSU ribosomal protein L13P [K02871]
Desde_0434: LSU ribosomal protein L14P [K02874]
Desde_0443: LSU ribosomal protein L15P [K02876]
Desde_0431: LSU ribosomal protein L16P [K02878]
Desde_0453: LSU ribosomal protein L17P [K02879]
Desde_0440: LSU ribosomal protein L18P [K02881]
Desde_3240: ribosomal protein L19 [K02884]
Desde_0194: ribosomal protein L20 [K02887]
Desde_3712: LSU ribosomal protein L21P [K02888]
Desde_0429: LSU ribosomal protein L22P [K02890]
Desde_0426: ribosomal protein L23 [K02892]
Desde_0435: LSU ribosomal protein L24P [K02895]
Desde_0623: LSU ribosomal protein L25P [K02897]
Desde_3710: LSU ribosomal protein L27P [K02899]
Desde_3298: ribosomal protein L28 [K02902]
Desde_0432: LSU ribosomal protein L29P [K02904]
Desde_0442: ribosomal protein L30, bacterial/organelle [K02907]
Desde_4147: LSU ribosomal protein L31P [K02909]
Desde_3284: LSU ribosomal protein L32P [K02911]
Desde_0408: ribosomal protein L33 [K02913]
Desde_0001: LSU ribosomal protein L34P [K02914]
Desde_0193: LSU ribosomal protein L35P [K02916]
